L-asparagine biosynthesis in Nothoprocta pentlandii

Class: Amino-acid biosynthesis. Proteins placed by automatic annotation (unreviewed entries).

Sub-pathway: L-asparagine from L-aspartate (L-Gln route)
Step 1 of 1: asparagine synthase (glutamine-hydrolyzing) (EC 6.3.5.4). Genes: Asns (NOTPEN_R12006, A0A7K6ZLS2)
  L-aspartate + L-glutamine + ATP + H2O = L-asparagine + L-glutamate + AMP + diphosphate + H(+) [RHEA:12228]
